Organism: Mus musculus (translated from human by orthology)
Evidence: text mining, prediction, high-throughput screens or automatic expansion of pathway diagrams; not curated as such by hand

Text-mined or predicted regulation:
Transcription factors without a cited paper, each regulates transcription of [this gene product]: Cbx2, Znf592 [ReMap, DoRothEA confidence D]; Ctcf, Egr1, Esr1, Foxa1, Gata3, Stat1, Tfap2c [PAZAR, DoRothEA confidence D]

Target: Wdr93
Identifier: Q402B2
Protein name: WD repeat-containing protein 93